Organism: Bos taurus

Inferred computationally, by protein orthology, from the curated human pathway; names of forms and residue numbers follow that pathway's proteins.

Steps in order:

1. p-T,4S-IRF3 is dimerized
Inputs: 2 phospho-IRF3 {O-phospho-L-serine at 396, O-phospho-L-serine at 398, O-phospho-L-serine at 402, O-phospho-L-serine at 405, O-phospho-L-threonine at 404}
Outputs: p-T,4S-IRF3:p-T,4S-IRF3
Takes place in: cytosol
Where:
  p-T,4S-IRF3:p-T,4S-IRF3 = complex of 2 phospho-IRF3 {O-phospho-L-serine at 396, O-phospho-L-serine at 398, O-phospho-L-serine at 402, O-phospho-L-serine at 405, O-phospho-L-threonine at 404}
PMID: 17526488, 17483521, 11035028
Follows, from another pathway: IRF3 is phosphorylated by TBK1
Leads to: step 2

2. Dimerized phospho-IRF3 migrates to the nucleus
Inputs: p-T,4S-IRF3:p-T,4S-IRF3 [cytosol]
Outputs: p-T,4S-IRF3:p-T,4S-IRF3 [nucleoplasm]
PMID: 12692549
Leads on, in another pathway, to: Beta-catenin enhances association of IRF3 with CBP/p300

Members (1): IRF3

These steps make up the pathway: IRF3 mediated activation of type 1 IFN
Reactome R-BTA-1606341

Parent pathway: ZBP1(DAI) mediated induction of type I IFNs

PMID: 19846511, 18375758, 16413926, 17618271